A KEGG organism pathway
Organism: Rhodoferax lithotrophicus (Prokaryotes > Bacteria > Betaproteobacteria > Rhodoferax)
Derived from the reference map by orthology, which does not show that the pathway is active here.
Only part of this genome's gene assignments is listed here.

Reactions
  D-Glutamate => UDP-N-acetylmuramoyl-L-alanyl-D-glutamate. ATP + UDP-N-acetylmuramoyl-L-alanine + D-Glutamate <=> ADP + Orthophosphate + UDP-N-acetylmuramoyl-L-alanyl-D-glutamate (R02783, EC 6.3.2.9). Catalysed by UDP-N-acetylmuramoylalanine--D-glutamate ligase: MIZ03_4167.
  D-Lysine <=> (2R,5S)-2,5-Diaminohexanoate (R02852, EC 5.4.3.3). Catalysed by beta-lysine 5,6-aminomutase alpha subunit: MIZ03_1063; beta-lysine 5,6-aminomutase beta subunit: MIZ03_1064.

This pathway is D-Amino acid metabolism - Rhodoferax lithotrophicus.
KEGG pathway rlh00470
Class: Metabolism > Metabolism of other amino acids
